Pathway: Valine, leucine and isoleucine degradation - Macaca mulatta (rhesus monkey)
KEGG pathway mcc00280
Organism: Macaca mulatta (rhesus monkey) (Eukaryotes > Animals > Mammals > Primates)
Derived from the reference map by orthology, which does not show that the pathway is active here.
Class: Metabolism > Amino acid metabolism

## Leucine degradation, leucine => acetoacetate + acetyl-CoA (module M00036, complete in this genome)
(1) L-Leucine <=> 4-Methyl-2-oxopentanoate. L-Leucine + 2-Oxoglutarate <=> 4-Methyl-2-oxopentanoate + L-Glutamate (R01090, EC 2.6.1.42). Catalysed by branched-chain amino acid aminotransferase: BCAT1 (707321), BCAT2 (718305).
(2) 4-Methyl-2-oxopentanoate + Enzyme N6-(lipoyl)lysine => [Dihydrolipoyllysine-residue (2-methylpropanoyl)transferase] S-(3-methylbutanoyl)dihydrolipoyllysine. 4-Methyl-2-oxopentanoate + Thiamin diphosphate <=> 3-Methyl-1-hydroxybutyl-ThPP + CO2 (R07601, EC 1.2.4.4). Catalysed by 2-oxoisovalerate dehydrogenase E1 component subunit alpha: BCKDHA (106994773), 704978; 2-oxoisovalerate dehydrogenase E1 component subunit beta: BCKDHB (718472). Then: 3-Methyl-1-hydroxybutyl-ThPP + Enzyme N6-(lipoyl)lysine <=> [Dihydrolipoyllysine-residue (2-methylpropanoyl)transferase] S-(3-methylbutanoyl)dihydrolipoyllysine + Thiamin diphosphate (R07602, EC 1.2.4.4). Catalysed by 2-oxoisovalerate dehydrogenase E1 component subunit alpha: BCKDHA, 704978; 2-oxoisovalerate dehydrogenase E1 component subunit beta: BCKDHB.
(3) [Dihydrolipoyllysine-residue (2-methylpropanoyl)transferase] S-(3-methylbutanoyl)dihydrolipoyllysine => 3-Methylbutanoyl-CoA + Enzyme N6-(dihydrolipoyl)lysine. 3-Methylbutanoyl-CoA + Enzyme N6-(dihydrolipoyl)lysine <=> CoA + [Dihydrolipoyllysine-residue (2-methylpropanoyl)transferase] S-(3-methylbutanoyl)dihydrolipoyllysine (R04097, EC 2.3.1.168). Catalysed by 2-oxoisovalerate dehydrogenase E2 component (dihydrolipoyl transacylase): DBT (711547).
(4) Enzyme N6-(dihydrolipoyl)lysine => Enzyme N6-(lipoyl)lysine. Enzyme N6-(dihydrolipoyl)lysine + NAD+ <=> Enzyme N6-(lipoyl)lysine + NADH + H+ (R07618, EC 1.8.1.4). Catalysed by dihydrolipoyl dehydrogenase: DLD (700494).
(5) From the product of step 3: 3-Methylbutanoyl-CoA => 3-Methylcrotonyl-CoA. 3-Methylbutanoyl-CoA + FAD <=> 3-Methylcrotonyl-CoA + FADH2 (R04095, EC 1.3.8.4, 1.3.8.7). Catalysed by acyl-CoA dehydrogenase: ACADM (705168); isovaleryl-CoA dehydrogenase: IVD (702867).
(6) 3-Methylcrotonyl-CoA => 3-Methylglutaconyl-CoA. ATP + 3-Methylcrotonyl-CoA + HCO3- <=> ADP + Orthophosphate + 3-Methylglutaconyl-CoA (R04138, EC 6.4.1.4). Catalysed by 3-methylcrotonyl-CoA carboxylase alpha subunit: MCCC1 (708258); 3-methylcrotonyl-CoA carboxylase beta subunit: MCCC2 (701211).
(7) 3-Methylglutaconyl-CoA <=> (S)-3-Hydroxy-3-methylglutaryl-CoA. (S)-3-Hydroxy-3-methylglutaryl-CoA <=> 3-Methylglutaconyl-CoA + H2O (R02085, EC 4.2.1.18). Catalysed by methylglutaconyl-CoA hydratase: AUH (704542).
(8) (S)-3-Hydroxy-3-methylglutaryl-CoA => Acetoacetate. (S)-3-Hydroxy-3-methylglutaryl-CoA <=> Acetyl-CoA + Acetoacetate (R01360, EC 4.1.3.4). Catalysed by hydroxymethylglutaryl-CoA lyase: HMGCL (710833), HMGCLL1 (714982).

## Propanoyl-CoA metabolism, propanoyl-CoA => succinyl-CoA (module M00741, complete in this genome)
(1) Propanoyl-CoA => (S)-Methylmalonyl-CoA. ATP + Propanoyl-CoA + HCO3- <=> ADP + Orthophosphate + (S)-Methylmalonyl-CoA (R01859, EC 6.4.1.3). Catalysed by propionyl-CoA carboxylase alpha subunit: PCCA (699844); propionyl-CoA carboxylase beta subunit: PCCB (716964).
(2) (S)-Methylmalonyl-CoA <=> (R)-Methylmalonyl-CoA. (R)-Methylmalonyl-CoA <=> (S)-Methylmalonyl-CoA (R02765, EC 5.1.99.1). Catalysed by methylmalonyl-CoA/ethylmalonyl-CoA epimerase: 106997075, MCEE (704094).
(3) (R)-Methylmalonyl-CoA <=> Succinyl-CoA (R00833, EC 5.4.99.2). Catalysed by methylmalonyl-CoA mutase: MMUT (706189).

## Further reactions
- 3-Methyl-2-oxobutanoic acid + Thiamin diphosphate => 2-Methyl-1-hydroxypropyl-ThPP. 3-Methyl-2-oxobutanoic acid + Thiamin diphosphate <=> 2-Methyl-1-hydroxypropyl-ThPP + CO2 (R07599, EC 1.2.4.4). Catalysed by 2-oxoisovalerate dehydrogenase E1 component subunit alpha: BCKDHA, 704978; 2-oxoisovalerate dehydrogenase E1 component subunit beta: BCKDHB.
- 2-Methyl-1-hydroxypropyl-ThPP + Enzyme N6-(lipoyl)lysine <=> [Dihydrolipoyllysine-residue (2-methylpropanoyl)transferase] S-(2-methylpropanoyl)dihydrolipoyllysine + Thiamin diphosphate (R07600, EC 1.2.4.4). Catalysed by 2-oxoisovalerate dehydrogenase E1 component subunit alpha: BCKDHA, 704978; 2-oxoisovalerate dehydrogenase E1 component subunit beta: BCKDHB.
- (S)-3-Methyl-2-oxopentanoic acid + Thiamin diphosphate => 2-Methyl-1-hydroxybutyl-ThPP. (S)-3-Methyl-2-oxopentanoic acid + Thiamin diphosphate <=> 2-Methyl-1-hydroxybutyl-ThPP + CO2 (R07603, EC 1.2.4.4). Catalysed by 2-oxoisovalerate dehydrogenase E1 component subunit alpha: BCKDHA, 704978; 2-oxoisovalerate dehydrogenase E1 component subunit beta: BCKDHB.
- Enzyme N6-(lipoyl)lysine + 2-Methyl-1-hydroxybutyl-ThPP => [Dihydrolipoyllysine-residue (2-methylpropanoyl)transferase] S-(2-methylbutanoyl)dihydrolipoyllysine + Thiamin diphosphate. 2-Methyl-1-hydroxybutyl-ThPP + Enzyme N6-(lipoyl)lysine <=> [Dihydrolipoyllysine-residue (2-methylpropanoyl)transferase] S-(2-methylbutanoyl)dihydrolipoyllysine + Thiamin diphosphate (R07604, EC 1.2.4.4). Catalysed by 2-oxoisovalerate dehydrogenase E1 component subunit alpha: BCKDHA, 704978; 2-oxoisovalerate dehydrogenase E1 component subunit beta: BCKDHB.
- [Dihydrolipoyllysine-residue (2-methylpropanoyl)transferase] S-(2-methylbutanoyl)dihydrolipoyllysine => (S)-2-Methylbutanoyl-CoA + Enzyme N6-(dihydrolipoyl)lysine. (S)-2-Methylbutanoyl-CoA + Enzyme N6-(dihydrolipoyl)lysine <=> CoA + [Dihydrolipoyllysine-residue (2-methylpropanoyl)transferase] S-(2-methylbutanoyl)dihydrolipoyllysine (R03174, EC 2.3.1.168). Catalysed by 2-oxoisovalerate dehydrogenase E2 component (dihydrolipoyl transacylase): DBT.
- (S)-2-Methylbutanoyl-CoA => 2-Methylbut-2-enoyl-CoA. (S)-2-Methylbutanoyl-CoA + Acceptor <=> 2-Methylbut-2-enoyl-CoA + Reduced acceptor (R03172, EC 1.3.8.1, 1.3.8.5, 1.3.8.7). Catalysed by butyryl-CoA dehydrogenase: ACADS (698196); acyl-CoA dehydrogenase: ACADM; short-chain 2-methylacyl-CoA dehydrogenase: ACADSB (707487).
- 2-Methylbut-2-enoyl-CoA => (2S,3S)-3-Hydroxy-2-methylbutanoyl-CoA. (2S,3S)-3-Hydroxy-2-methylbutanoyl-CoA <=> 2-Methylbut-2-enoyl-CoA + H2O (R04204, EC 4.2.1.17). Catalysed by enoyl-CoA hydratase: ECHS1 (722723); enoyl-CoA hydratase / 3-hydroxyacyl-CoA dehydrogenase / 3,2-trans-enoyl-CoA isomerase: EHHADH (701193); enoyl-CoA hydratase / long-chain 3-hydroxyacyl-CoA dehydrogenase: HADHA (695975).
- (2S,3S)-3-Hydroxy-2-methylbutanoyl-CoA <=> 2-Methylacetoacetyl-CoA. (2S,3S)-3-Hydroxy-2-methylbutanoyl-CoA + NAD+ <=> 2-Methylacetoacetyl-CoA + NADH + H+ (R04203, EC 1.1.1.178, 1.1.1.35). Catalysed by 3-hydroxyacyl-CoA dehydrogenase: HADH (696181); enoyl-CoA hydratase / 3-hydroxyacyl-CoA dehydrogenase / 3,2-trans-enoyl-CoA isomerase: EHHADH; 3-hydroxyacyl-CoA dehydrogenase / 3-hydroxy-2-methylbutyryl-CoA dehydrogenase: HSD17B10 (700018).
- 2-Methylacetoacetyl-CoA => Propanoyl-CoA + Acetyl-CoA. Propanoyl-CoA + Acetyl-CoA <=> CoA + 2-Methylacetoacetyl-CoA (R00927, EC 2.3.1.16). Catalysed by acetyl-CoA acyltransferase 2: ACAA2 (709350); acetyl-CoA acyltransferase: HADHB (698025); acetyl-CoA acyltransferase 1: ACAA1 (696743).
- Acetyl-CoA <=> Acetoacetyl-CoA. 2 Acetyl-CoA <=> CoA + Acetoacetyl-CoA (R00238, EC 2.3.1.16, 2.3.1.9). Catalysed by acetyl-CoA C-acetyltransferase: ACAT2 (100427660), ACAT1 (707653); acetyl-CoA acyltransferase 2: ACAA2; acetyl-CoA acyltransferase: HADHB; acetyl-CoA acyltransferase 1: ACAA1.
- Acetyl-CoA + Acetoacetyl-CoA => (S)-3-Hydroxy-3-methylglutaryl-CoA. (S)-3-Hydroxy-3-methylglutaryl-CoA + CoA <=> Acetyl-CoA + H2O + Acetoacetyl-CoA (R01978, EC 2.3.3.10). Catalysed by hydroxymethylglutaryl-CoA synthase: HMGCS1 (702553), HMGCS2 (713541).
- [Dihydrolipoyllysine-residue (2-methylpropanoyl)transferase] S-(2-methylpropanoyl)dihydrolipoyllysine => 2-Methylpropanoyl-CoA + Enzyme N6-(dihydrolipoyl)lysine. 2-Methylpropanoyl-CoA + Enzyme N6-(dihydrolipoyl)lysine <=> CoA + [Dihydrolipoyllysine-residue (2-methylpropanoyl)transferase] S-(2-methylpropanoyl)dihydrolipoyllysine (R02662, EC 2.3.1.168). Catalysed by 2-oxoisovalerate dehydrogenase E2 component (dihydrolipoyl transacylase): DBT.
- 2-Methylpropanoyl-CoA => 2-Methylprop-2-enoyl-CoA. 2-Methylpropanoyl-CoA + Acceptor <=> 2-Methylprop-2-enoyl-CoA + Reduced acceptor (R02661, EC 1.3.8.1, 1.3.8.5, 1.3.8.7, 1.3.99.-). Catalysed by butyryl-CoA dehydrogenase: ACADS; acyl-CoA dehydrogenase: ACADM; short-chain 2-methylacyl-CoA dehydrogenase: ACADSB; isobutyryl-CoA dehydrogenase: ACAD8 (677723).
- 2-Methylprop-2-enoyl-CoA => (S)-3-Hydroxyisobutyryl-CoA. 2-Methylprop-2-enoyl-CoA + H2O <=> (S)-3-Hydroxyisobutyryl-CoA (R04224, EC 4.2.1.17). Catalysed by enoyl-CoA hydratase: ECHS1; enoyl-CoA hydratase / 3-hydroxyacyl-CoA dehydrogenase / 3,2-trans-enoyl-CoA isomerase: EHHADH; enoyl-CoA hydratase / long-chain 3-hydroxyacyl-CoA dehydrogenase: HADHA.
- (S)-3-Hydroxyisobutyryl-CoA => (S)-3-Hydroxyisobutyrate. (S)-3-Hydroxyisobutyryl-CoA + H2O <=> CoA + (S)-3-Hydroxyisobutyrate (R05064, EC 3.1.2.4). Catalysed by 3-hydroxyisobutyryl-CoA hydrolase: HIBCH (713951).
- (S)-3-Hydroxyisobutyrate <=> (S)-Methylmalonate semialdehyde. (S)-3-Hydroxyisobutyrate + NAD+ <=> (S)-Methylmalonate semialdehyde + NADH + H+ (R05066, EC 1.1.1.31). Catalysed by 3-hydroxyisobutyrate dehydrogenase: HIBADH (702794).
- (S)-Methylmalonate semialdehyde => Methylmalonate. (S)-Methylmalonate semialdehyde + NAD+ + H2O <=> Methylmalonate + NADH + H+ (R03869, EC 1.2.1.3). Catalysed by aldehyde dehydrogenase (NAD+): ALDH3A2 (703661), ALDH2 (713451), ALDH1B1 (716092); aldehyde dehydrogenase family 9 member A1: ALDH9A1 (695383); aldehyde dehydrogenase family 7 member A1: ALDH7A1 (702749).
- Methylmalonate => (R)-Methylmalonyl-CoA. Methylmalonate + CoA + ATP <=> (R)-Methylmalonyl-CoA + AMP + Diphosphate (R03383, EC 6.2.1.-). Catalysed by malonyl-CoA/methylmalonyl-CoA synthetase: ACSF3 (106995123).
- (S)-Methylmalonate semialdehyde => Methylmalonate. Methylmalonate + Hydrogen peroxide <=> (S)-Methylmalonate semialdehyde + Oxygen + H2O (R03871, EC 1.2.3.1). Catalysed by aldehyde oxidase: AOX1 (701024), AOX4 (701502), AOX2 (701613).
- 3-Methylcrotonyl-CoA <=> 3-Hydroxyisovaleryl-CoA. 3-Hydroxyisovaleryl-CoA <=> 3-Methylcrotonyl-CoA + H2O (R04137, EC 4.2.1.17). Catalysed by enoyl-CoA hydratase: ECHS1; enoyl-CoA hydratase / 3-hydroxyacyl-CoA dehydrogenase / 3,2-trans-enoyl-CoA isomerase: EHHADH; enoyl-CoA hydratase / long-chain 3-hydroxyacyl-CoA dehydrogenase: HADHA.
- Acetoacetate <=> Acetoacetyl-CoA. Succinyl-CoA + Acetoacetate <=> Succinate + Acetoacetyl-CoA (R00410, EC 2.8.3.5). Catalysed by 3-oxoacid CoA-transferase: OXCT2 (106995511), 106997886, OXCT1 (696642).
- Acetoacetate => Acetoacetyl-CoA. ATP + Acetoacetate + CoA <=> AMP + Diphosphate + Acetoacetyl-CoA (R01357, EC 6.2.1.16). Catalysed by acetoacetyl-CoA synthetase: AACS (707015).
- L-Valine <=> 3-Methyl-2-oxobutanoic acid. L-Valine + 2-Oxoglutarate <=> 3-Methyl-2-oxobutanoic acid + L-Glutamate (R01214, EC 2.6.1.42). Catalysed by branched-chain amino acid aminotransferase: BCAT1, BCAT2.
- (R)-3-Amino-2-methylpropanoate <=> 2-Methyl-3-oxopropanoate. (R)-3-Amino-2-methylpropanoate + Pyruvate <=> 2-Methyl-3-oxopropanoate + L-Alanine (R02050, EC 2.6.1.40). Catalysed by alanine-glyoxylate transaminase / (R)-3-amino-2-methylpropionate-pyruvate transaminase: AGXT2 (699250).
- 2-Methyl-3-oxopropanoate => Propanoyl-CoA. 2-Methyl-3-oxopropanoate + CoA + NAD+ <=> Propanoyl-CoA + CO2 + NADH + H+ (R00922, EC 1.2.1.27). Catalysed by malonate-semialdehyde dehydrogenase (acetylating) / methylmalonate-semialdehyde dehydrogenase: ALDH6A1 (698755).
- L-Isoleucine => (S)-3-Methyl-2-oxopentanoic acid. L-Isoleucine + H2O + Oxygen <=> (S)-3-Methyl-2-oxopentanoic acid + Ammonia + Hydrogen peroxide (R02197, EC 1.4.3.2). Catalysed by L-amino-acid oxidase: IL4I1 (719114).
- L-Isoleucine <=> (S)-3-Methyl-2-oxopentanoic acid. L-Isoleucine + 2-Oxoglutarate <=> (S)-3-Methyl-2-oxopentanoic acid + L-Glutamate (R02199, EC 2.6.1.42). Catalysed by branched-chain amino acid aminotransferase: BCAT1, BCAT2.
- L-3-Aminoisobutanoate <=> (S)-Methylmalonate semialdehyde. L-3-Aminoisobutanoate + 2-Oxoglutarate <=> (S)-Methylmalonate semialdehyde + L-Glutamate (R04188, EC 2.6.1.22). Catalysed by 4-aminobutyrate aminotransferase / (S)-3-amino-2-methylpropionate transaminase: ABAT (714017).

## Compounds on the reference map, across all species
Acetyl-CoA; Thiamin diphosphate; Succinyl-CoA; Propanoyl-CoA; L-Leucine; 3-Methyl-2-oxobutanoic acid; Acetoacetate; L-Valine; 4-Methyl-2-oxopentanoate; Acetoacetyl-CoA; 2-Methyl-3-oxopropanoate; (S)-3-Hydroxy-3-methylglutaryl-CoA; L-Isoleucine; 2-Methylpropanoyl-CoA; (S)-3-Methyl-2-oxopentanoic acid; (S)-Methylmalonyl-CoA; (R)-3-Amino-2-methylpropanoate; (R)-Methylmalonyl-CoA; Methylmalonate; 3-Methylbutanoyl-CoA; 3-Methylcrotonyl-CoA; 3-Methylglutaconyl-CoA; L-3-Aminoisobutanoate; 2-Methylacetoacetyl-CoA; 2-Methylbut-2-enoyl-CoA; 2-Methylprop-2-enoyl-CoA; (2S,3S)-3-Hydroxy-2-methylbutanoyl-CoA; Branched chain fatty acid; 3-Hydroxyisovaleryl-CoA; (S)-3-Hydroxyisobutyryl-CoA; (S)-3-Hydroxyisobutyrate; (S)-Methylmalonate semialdehyde; Enzyme N6-(lipoyl)lysine; Enzyme N6-(dihydrolipoyl)lysine; 3-Methyl-1-hydroxybutyl-ThPP; [Dihydrolipoyllysine-residue (2-methylpropanoyl)transferase] S-(3-methylbutanoyl)dihydrolipoyllysine; 2-Methyl-1-hydroxypropyl-ThPP; [Dihydrolipoyllysine-residue (2-methylpropanoyl)transferase] S-(2-methylpropanoyl)dihydrolipoyllysine; 2-Methyl-1-hydroxybutyl-ThPP; [Dihydrolipoyllysine-residue (2-methylpropanoyl)transferase] S-(2-methylbutanoyl)dihydrolipoyllysine; (S)-2-Methylbutanoyl-CoA; 3-Hydroxyisovalerate

## Modules complete in this genome
- Leucine degradation, leucine => acetoacetate + acetyl-CoA (M00036)
- Propanoyl-CoA metabolism, propanoyl-CoA => succinyl-CoA (M00741)

## Related pathways
- Citrate cycle (TCA cycle); Pyrimidine metabolism; Valine, leucine and isoleucine biosynthesis; Propanoate metabolism; Terpenoid backbone biosynthesis
